Pathway: D-Amino acid metabolism - Yersinia entomophaga
KEGG pathway yeg00470
Organism: Yersinia entomophaga (Prokaryotes > Bacteria > Enterobacteria > Yersinia)
Derived from the reference map by orthology, which does not show that the pathway is active here.
Class: Metabolism > Metabolism of other amino acids

Reactions
* L-Arginine <=> D-Arginine (R00567, EC 5.1.1.10). Catalysed by amino-acid racemase: PL78_16435.
* L-Alanine <=> D-Alanine (R00401, EC 5.1.1.1). Catalysed by alanine racemase: PL78_04630, alr (PL78_10935).
* D-Alanine => D-Alanyl-D-alanine. ATP + 2 D-Alanine <=> ADP + Orthophosphate + D-Alanyl-D-alanine (R01150, EC 6.3.2.4). Catalysed by D-alanine-D-alanine ligase: ddl (PL78_14000), PL78_18415.
* L-Glutamine <=> D-Glutamine (R00579, EC 5.1.1.10). Catalysed by amino-acid racemase: PL78_16435.
* D-Glutamine => D-Glutamate. D-Glutamine + H2O <=> D-Glutamate + Ammonia (R01579, EC 3.5.1.2). Catalysed by glutaminase: PL78_09490.
* D-Glutamate => UDP-N-acetylmuramoyl-L-alanyl-D-glutamate. ATP + UDP-N-acetylmuramoyl-L-alanine + D-Glutamate <=> ADP + Orthophosphate + UDP-N-acetylmuramoyl-L-alanyl-D-glutamate (R02783, EC 6.3.2.9). Catalysed by UDP-N-acetylmuramoylalanine--D-glutamate ligase: murD (PL78_13980).
* N-Acetyl-D-glutamate <=> N-Acetyl-L-glutamate (R13097, EC 5.1.1.25). Catalysed by L-Ala-D/L-Glu epimerase / N-acetyl-D-glutamate racemase: PL78_05630.
* L-Glutamate <=> D-Glutamate (R00260, EC 5.1.1.3). Catalysed by glutamate racemase: PL78_07670.
* L-Serine <=> D-Serine (R00589, EC 5.1.1.10). Catalysed by amino-acid racemase: PL78_16435.
* D-Serine <=> Pyruvate. D-Serine <=> Pyruvate + Ammonia (R00221, EC 4.3.1.18). Catalysed by D-serine dehydratase: PL78_16220.
* L-Ornithine <=> D-Ornithine (R00672, EC 5.1.1.10). Catalysed by amino-acid racemase: PL78_16435.
* D-Phenylalanine => Phenylpyruvate. D-Phenylalanine + H2O + Quinone <=> Phenylpyruvate + Ammonia + Hydroquinone (R01374, EC 1.4.5.1). Catalysed by D-amino-acid dehydrogenase: PL78_04625.
* L-Cysteine <=> D-Cysteine (R00903, EC 5.1.1.10). Catalysed by amino-acid racemase: PL78_16435.
* D-Cysteine => Pyruvate. D-Cysteine + H2O <=> Hydrogen sulfide + Ammonia + Pyruvate (R01874, EC 4.4.1.15). Catalysed by D-cysteine desulfhydrase: PL78_17800.
* LL-2,6-Diaminoheptanedioate <=> meso-2,6-Diaminoheptanedioate (R02735, EC 5.1.1.7). Catalysed by diaminopimelate epimerase: dapF (PL78_07420).
* meso-2,6-Diaminoheptanedioate => L-Lysine. meso-2,6-Diaminoheptanedioate <=> L-Lysine + CO2 (R00451, EC 4.1.1.20). Catalysed by diaminopimelate decarboxylase: PL78_08880.
* L-Lysine <=> D-Lysine (R00460, EC 5.1.1.10). Catalysed by amino-acid racemase: PL78_16435.
